Organism: Zea mays NC358
Source: MaizeGDB_E2P2_NC358 E2P2 pathway table (computationally predicted pathway/genome database)

Steps:
1. a tetrahydrofolate + n-1 H2O => 5,6,7,8-tetrahydrofolate + n-1 L-glutamate (EC 3.4.19.9)
   enzyme: folate gamma-glutamyl hydrolase, encoded by Zm00037ab357470

Genes (1): Zm00037ab357470

The pathway described above is: glutamate removal from folates

Identifier: PWY-2161B
Pathway class: Folate Biosynthesis
Evidence in the reference record: computational

Summary (from the reference record of this pathway):
General Background Folates are required in a variety of reactions (known as one-carbon metabolism) in both bacterial and mammalian tissues, where they act as carriers of one-carbon units in various oxidation states. These one-carbon units are utilized in the biosynthesis of various cellular components, including glycine, methionine, formylmethionine, thymidylate, pantothenate and purine nucleotides. During folate biosynthesis the enzyme EC 6.3.2.12, dihydrofolate synthase, adds an L-glutamate residue to 7,8-dihydropteroate, resulting in 7,8-dihydrofolate monoglutamate, also known as H2PteGlu1. This molecule in turn is reduced by dihydrofolate reductase to tetrahydropteroyl mono-L-glutamate (tetrahydrofolate, H4PteGlu1, or THF) (see superpathway of tetrahydrofolate biosynthesis and salvage). THF can then be converted to several other folate molecules [PMID 11501996] (see folate transformations I). However, most folate molecules are further modified in cells by successive additions of L-glutamate residues, forming folate polyglutamates (or folylpoly-γ-glutamates) (see folate polyglutamylation). Most of the glutamate residues are added by γ-carboxy-linked polyglutamylation via an amide linkage to the γ-carboxylate group of the folate or folate derivative. Since these isopeptide bonds are different from the more common α-carboxyl-linked amide bonds, they are not hydrolyzed by most peptidases or proteases. About This Pathway As vertebrates are not able to synthesize folate in vivo, they are absolutely dependent on nutritional sources, making folate a vitamin. Food folates exist mainly as the polyglutamylated forms N5-methyl-tetrahydrofolate (N5-methyl-H4PteGlun) and N10-formyl-tetrahydrofolate (N10-formyl-H4PteGlun) [PMID 405403]. In animals, during the absorption of food folates, which are usually polyglutamylated, the folate derivatives are hydrolyzed to a mono-glutamate level prior to transport by the enzyme EC 3.4.19.9, γ-glutamyl hydrolase. The monoglutamylated forms are then metabolized within the enterocyte into N5-methyl-tetrahydropteroyl mono-L-glutamate. This monoglutamyl folate coenzyme is the plasma form of the vitamin [PMID 13906633, 2736319], and is transported to peripheral tissues where it is demethylated by the vitamin B12-dependent EC 2.1.1.13, methionine synthase, to monoglutamyl tetrahydrofolate (H4PteGlu1). γ-Glutamyl hydrolases were characterized from multiple sources, and exhibit either endo- or exopeptidase activity, depending on the organism and tissue of origin [PMID 6547136]. In mammals they are often lysosomal with an acidic pH optimum [PMID 2174100]. The enzyme is often sulfhydryl and zinc dependent [PMID 2867095, 2341911], may be heavily glycosylated [PMID 1150668, 8343522], and has molecular mass between 50 and 150 kDa.
